Fatty Acid Degradation in Criibacterium bergeronii
Subsystem of 1871336.13 (emmamglass/ProbioticsAndWomensHealth), a genome-scale metabolic model of Criibacterium bergeronii. It holds 5 reactions and 7 genes.
The model file names no subsystems; reactions are grouped by the subsystem or pathway that their identifiers have in BiGG, VMH, KEGG or MetaCyc, so a group may be only a fragment of its pathway.
The model names genes by KEGG entries, such as cst:CLOST_1135. These are probably homologs, not this organism's own genes.

1. Butanoyl-CoA:oxygen 2-oxidoreductase, EC 1.3.3.6, 1.3.8.1, 1.3.99.-
   FAD + Butyryl-CoA <=> Crotonyl-CoA + FADH2  (cytosol)
   Genes: cst:CLOST_1135 or fnu:FN1424 or ctc:CTC_01387

2. Probable Enoyl-Coa Hydratase/Isomerase, EC 4.2.1.-, 4.2.1.17, 4.2.1.55
   H2O + Crotonyl-CoA <=> (S)-3-Hydroxybutyryl-CoA  (cytosol)
   Genes: ctet:BN906_02665 or cct:CC1_00760

3. Glutaryl-CoA:(acceptor) 2,3-oxidoreductase (decarboxylating), EC 1.3.99.7
   FAD + H+ + Glutaryl-CoA <=> CO2 + Crotonyl-CoA + FADH2  (cytosol)

4. Aldehyde:NAD+ oxidoreductase, EC 1.2.1.3, 1.2.1.5
   H2O + NAD + RCHO <=> Fatty acid + NADH + 2 H+  (cytosol)
   Genes: cdy:F3K33_03985

5. Acetyl-Coa C-Acyltransferase, Putative / 3-Ketoacyl-Coa Thiolase, Putative, EC 2.3.1.9
   2 Acetyl-CoA <=> CoA + Acetoacetyl-CoA  (cytosol)
   Genes: ped:ING2D1G_1410

Genes: cst:CLOST_1135, fnu:FN1424, ctc:CTC_01387, cdy:F3K33_03985, ped:ING2D1G_1410, ctet:BN906_02665, cct:CC1_00760